# Phenylalanine, tyrosine and tryptophan biosynthesis - Xylophilus rhododendri
KEGG pathway xyk00400
Organism: Xylophilus rhododendri (Prokaryotes > Bacteria > Betaproteobacteria > Xylophilus)
Derived from the reference map by orthology, which does not show that the pathway is active here.
Class: Metabolism > Amino acid metabolism

[Tryptophan biosynthesis, chorismate => tryptophan (module M00023, complete in this genome)]
(1) Chorismate => Anthranilate. Chorismate + Ammonia <=> Anthranilate + Pyruvate + H2O (R00985, EC 4.1.3.27). Catalysed by anthranilate synthase component I: GT347_11925; anthranilate synthase component II: GT347_11920. Alternatively: Chorismate + L-Glutamine <=> Anthranilate + Pyruvate + L-Glutamate (R00986, EC 4.1.3.27). Catalysed by anthranilate synthase component I: GT347_11925; anthranilate synthase component II: GT347_11920.
(2) Anthranilate <=> N-(5-Phospho-D-ribosyl)anthranilate. N-(5-Phospho-D-ribosyl)anthranilate + Diphosphate <=> Anthranilate + 5-Phospho-alpha-D-ribose 1-diphosphate (R01073, EC 2.4.2.18). Catalysed by anthranilate phosphoribosyltransferase: trpD (GT347_11915).
(3) N-(5-Phospho-D-ribosyl)anthranilate <=> 1-(2-Carboxyphenylamino)-1-deoxy-D-ribulose 5-phosphate (R03509, EC 5.3.1.24). Catalysed by phosphoribosylanthranilate isomerase: GT347_23700.
(4) 1-(2-Carboxyphenylamino)-1-deoxy-D-ribulose 5-phosphate <=> Indoleglycerol phosphate. 1-(2-Carboxyphenylamino)-1-deoxy-D-ribulose 5-phosphate <=> Indoleglycerol phosphate + CO2 + H2O (R03508, EC 4.1.1.48). Catalysed by indole-3-glycerol phosphate synthase: trpC (GT347_11910).
(5) Indoleglycerol phosphate <=> L-Tryptophan. L-Serine + Indoleglycerol phosphate <=> L-Tryptophan + D-Glyceraldehyde 3-phosphate + H2O (R02722, EC 4.2.1.20). Catalysed by tryptophan synthase alpha chain: GT347_23690; tryptophan synthase beta chain: trpB (GT347_23695).

[Shikimate pathway, phosphoenolpyruvate + erythrose-4P => chorismate (module M00022, partly present)]
(1) Phosphoenolpyruvate + D-Erythrose 4-phosphate => 2-Dehydro-3-deoxy-D-arabino-heptonate 7-phosphate. Phosphoenolpyruvate + D-Erythrose 4-phosphate + H2O <=> 2-Dehydro-3-deoxy-D-arabino-heptonate 7-phosphate + Orthophosphate (R01826, EC 2.5.1.54). Catalysed by 3-deoxy-7-phosphoheptulonate synthase: GT347_18585.
(2) 2-Dehydro-3-deoxy-D-arabino-heptonate 7-phosphate => 3-Dehydroquinate. 2-Dehydro-3-deoxy-D-arabino-heptonate 7-phosphate <=> 3-Dehydroquinate + Orthophosphate (R03083, EC 4.2.3.4). Catalysed by 3-dehydroquinate synthase: aroB (GT347_09565).
(3) 3-Dehydroquinate <=> 3-Dehydroshikimate. 3-Dehydroquinate <=> 3-Dehydroshikimate + H2O (R03084, EC 4.2.1.10). Catalysed by 3-dehydroquinate dehydratase II: aroQ (GT347_00545), GT347_11295, GT347_23165.
(4) 3-Dehydroshikimate <=> Shikimate. Shikimate + NADP+ <=> 3-Dehydroshikimate + NADPH + H+ (R02413, EC 1.1.1.25). Catalysed by shikimate dehydrogenase: aroE (GT347_18525).
(5) Shikimate => Shikimate 3-phosphate. ATP + Shikimate <=> ADP + Shikimate 3-phosphate (R02412, EC 2.7.1.71). Catalysed by shikimate kinase: GT347_09570.
(6) Shikimate 3-phosphate <=> 5-O-(1-Carboxyvinyl)-3-phosphoshikimate. Phosphoenolpyruvate + Shikimate 3-phosphate <=> Orthophosphate + 5-O-(1-Carboxyvinyl)-3-phosphoshikimate (R03460, EC 2.5.1.19). Catalysed by 3-phosphoshikimate 1-carboxyvinyltransferase: GT347_19395.
(7) 5-O-(1-Carboxyvinyl)-3-phosphoshikimate => Chorismate. Reaction R01714. No gene is listed for this step.

[Tyrosine biosynthesis, chorismate => HPP => tyrosine (module M00025, partly present)]
(1) Chorismate <=> Prephenate (R01715, EC 5.4.99.5). Catalysed by chorismate mutase / prephenate dehydratase: pheA (GT347_19405).
(2) Prephenate <=> 3-(4-Hydroxyphenyl)pyruvate. Prephenate + NAD+ <=> 3-(4-Hydroxyphenyl)pyruvate + CO2 + NADH + H+ (R01728, EC 1.3.1.12). Catalysed by prephenate dehydrogenase: GT347_19400.
(3) 3-(4-Hydroxyphenyl)pyruvate <=> L-Tyrosine. L-Tyrosine + 2-Oxoglutarate <=> 3-(4-Hydroxyphenyl)pyruvate + L-Glutamate (R00734, EC 2.6.1.1, 2.6.1.9). Catalysed by aspartate aminotransferase: GT347_11390, GT347_11450, GT347_16620, GT347_16740, GT347_22090, GT347_22365; histidinol-phosphate aminotransferase: GT347_02995, GT347_09455.

[Further reactions]
* Prephenate => Phenylpyruvate. Prephenate <=> Phenylpyruvate + H2O + CO2 (R01373, EC 4.2.1.51). Catalysed by chorismate mutase / prephenate dehydratase: pheA.
* Phenylpyruvate <=> L-Phenylalanine. L-Phenylalanine + 2-Oxoglutarate <=> Phenylpyruvate + L-Glutamate (R00694, EC 2.6.1.1, 2.6.1.9). Catalysed by aspartate aminotransferase: GT347_11390, GT347_11450, GT347_16620, GT347_16740, GT347_22090, GT347_22365; histidinol-phosphate aminotransferase: GT347_02995, GT347_09455.
* L-Arogenate => L-Phenylalanine. L-Arogenate <=> L-Phenylalanine + H2O + CO2 (R00691, EC 4.2.1.51). Catalysed by chorismate mutase / prephenate dehydratase: pheA.
* Shikimate <=> 3-Dehydroshikimate. Shikimate + PQQ <=> 3-Dehydroshikimate + PQQH2 (R02415, EC 1.1.5.8). Catalysed by quinate dehydrogenase (quinone): GT347_06455, GT347_26100.
* Indoleglycerol phosphate <=> Indole. Indoleglycerol phosphate <=> Indole + D-Glyceraldehyde 3-phosphate (R02340, EC 4.2.1.20). Catalysed by tryptophan synthase alpha chain: GT347_23690; tryptophan synthase beta chain: trpB.
* Indole => L-Tryptophan. L-Serine + Indole <=> L-Tryptophan + H2O (R00674, EC 4.2.1.20). Catalysed by tryptophan synthase alpha chain: GT347_23690; tryptophan synthase beta chain: trpB.
* L-Phenylalanine => L-Tyrosine. Tetrahydrobiopterin + L-Phenylalanine + Oxygen <=> Dihydrobiopterin + L-Tyrosine + H2O (R01795, EC 1.14.16.1). Catalysed by phenylalanine-4-hydroxylase: GT347_22255.
* Quinate <=> 3-Dehydroquinate. Quinate + PQQ <=> PQQH2 + 3-Dehydroquinate (R01873, EC 1.1.5.8). Catalysed by quinate dehydrogenase (quinone): GT347_06455, GT347_26100.

[Compounds on the reference map, across all species]
Phosphoenolpyruvate; L-Tryptophan; L-Phenylalanine; L-Tyrosine; Anthranilate; 5-Phospho-alpha-D-ribose 1-diphosphate; Phenylpyruvate; 3,4-Dihydroxybenzoate; Chorismate; Prephenate; D-Erythrose 4-phosphate; Quinate; D-Fructose 1,6-bisphosphate; L-Aspartate 4-semialdehyde; Indole; Shikimate; 3-Hydroxybenzoate; L-Arogenate; 3-Dehydroquinate; D-Fructose 1-phosphate; 3-(4-Hydroxyphenyl)pyruvate; 5-O-(1-Carboxyvinyl)-3-phosphoshikimate; 1-(2-Carboxyphenylamino)-1-deoxy-D-ribulose 5-phosphate; 3-Dehydroshikimate; Shikimate 3-phosphate; Indoleglycerol phosphate; N-(5-Phospho-D-ribosyl)anthranilate; 2-Dehydro-3-deoxy-D-arabino-heptonate 7-phosphate; 6-Deoxy-5-ketofructose 1-phosphate; 2-Amino-3,7-dideoxy-D-threo-hept-6-ulosonic acid; L-Homophenylalanine; 2-Oxo-4-phenylbutyric acid; 2-Benzylmalic acid; 3-Benzylmalic acid; (4R,5R)-4,5-Dihydroxycyclohexa-1(6),2-diene-1-carboxylate

[Modules complete in this genome]
* Tryptophan biosynthesis, chorismate => tryptophan (M00023)

[Related pathways]
* Glycolysis / Gluconeogenesis; Pentose phosphate pathway; Ubiquinone and other terpenoid-quinone biosynthesis; Tyrosine metabolism; Phenylalanine metabolism; Benzoate degradation; Tryptophan metabolism; Carbon fixation by Calvin cycle; Folate biosynthesis
